Hepatocellular carcinoma - Otolemur garnettii (small-eared galago)
KEGG pathway oga05225
Organism: Otolemur garnettii (small-eared galago) (Eukaryotes > Animals > Mammals > Primates)
Projected from a reference pathway through KEGG orthologs, so not all of it need apply to this organism.
Class: Human Diseases > Cancer: specific types

Interactions and regulation (reference wiring, genes placed by orthology):
- TGFA activates EGFR.
- EGFR activates SHC1 group (SHC1, SHC2, SHC3, SHC4) and PIK3CB group (PIK3CB, PIK3CD, PIK3CA, PIK3R1, PIK3R3, PIK3R2).
- EGFR indirectly activates PLCG1/PLCG2.
- SHC1 group activates GRB2.
- GRB2 activates SOS2/SOS1.
- SOS2/SOS1 activates HRAS/KRAS/NRAS.
- HRAS/KRAS/NRAS activates ARAF/BRAF/RAF1.
- ARAF/BRAF/RAF1 activates MAP2K1/MAP2K2 by phosphorylation.
- MAP2K1/MAP2K2 activates MAPK1/MAPK3 by phosphorylation.
- PLCG1/PLCG2 activates D-myo-Inositol 1,4,5-trisphosphate and Diacylglycerol.
- Diacylglycerol activates PRKCA/PRKCB/PRKCG.
- PRKCA/PRKCB/PRKCG activates ELK1.
- PIK3CB group activates Phosphatidylinositol-3,4,5-trisphosphate.
- Phosphatidylinositol-3,4,5-trisphosphate activates AKT1/AKT3/AKT2.
- AKT1/AKT3/AKT2 indirectly activates MTOR.
- AKT1/AKT3/AKT2 inhibits BAD.
- BAD inhibits BCL2L1.
- MTOR activates RPS6KB2/RPS6KB1.
- Calcium cation activates PRKCA/PRKCB/PRKCG.
- RB1 has lost its interaction with E2F1/E2F2/E2F3.
- IGF2 activates IGF1R.
- IGF1R activates SHC1 group and PIK3CB group.
- TERT activates DNA.
- PTEN has lost its interaction with Phosphatidylinositol-3,4,5-trisphosphate.
- TP53 has lost its interaction with CDKN1A, GADD45B/GADD45A/GADD45G, BAX, BAK1, DDB2 and POLK.
- 100943080 [CDKN2A] has lost its interaction with the complex of CDK4/CDK6 + CCND1.
- The complex of CDK4/CDK6 + CCND1 phosphorylates RB1.
- RB1 dissociates from E2F1/E2F2/E2F3.
- TGFB1/TGFB2/TGFB3 activates the complex of TGFBR1 + TGFBR2.
- The complex of TGFBR1 + TGFBR2 has lost its interaction with SMAD2/SMAD3.
- SMAD2/SMAD3 binds SMAD4.
- WNT1 group (WNT1, WNT2, WNT2B, WNT3, WNT3A, WNT4, WNT5B, WNT5A, WNT6, WNT7B, WNT7A, WNT8B, WNT8A, WNT9B, WNT9A, WNT10B, WNT10A, WNT11, WNT16) activates the complex of LRP6 + FZD1 group (FZD1, FZD7, FZD2, FZD3, FZD4, FZD8, FZD5, FZD6, FZD10, FZD9).
- FZD1 group activates DVL3/DVL2/DVL1.
- DVL3/DVL2/DVL1 binds FRAT1/FRAT2.
- DVL3/DVL2/DVL1 inhibits GSK3B.
- Superoxide inhibits KEAP1.
- KEAP1 inhibits NFE2L2.
- Acrolein inhibits KEAP1.
- Hydroperoxyl radical inhibits KEAP1.
- 4-Hydroxynonenal inhibits KEAP1.
- The complex of AXIN1/AXIN2 + APC/APC2 + GSK3B inhibits the complex of CSNK1A1L group (CSNK1A1L, CSNK1A1, 100961078 [CSNK1A], 100963051 [CSNK1A], 100964686 [CSNK1A]) + CTNNB1 by phosphorylation.
- Hydrogen peroxide inhibits KEAP1.
- Nitric oxide inhibits KEAP1.
- CTNNB1 activates TCF7 group (TCF7, TCF7L1, TCF7L2, LEF1).
- TCF7 group induces expression of MYC and CCND1.
- Hydroxyl radical inhibits KEAP1.
- NFE2L2 induces expression of HMOX1, NQO1, MGST3 group (MGST3, MGST2, GSTM3, MGST1, GSTO2, GSTO1, GSTT2B, 100943721 [GST], 100949021 [GST], 100949338 [GST], 100957096 [GST], 100957213 [GST], 100957715 [GST], 100958045 [GST], 100960431 [GST], 105886442 [GST], 105887236 [GST], 111725262 [GST], 100965976 [GSTP], 100966292 [GSTP]) and TXNRD3/TXNRD1/TXNRD2.
- HGF activates MET.
- MET activates GRB2 and GAB1.
- GAB1 activates PIK3CB group.
- AKT1/AKT3/AKT2 inhibits BAD by phosphorylation.
- The complex of ARID1A/ARID1B + ACTG1/ACTB/100966429 [ACTB_G1] + PHF10/DPF3/DPF1 + ACTL6A/ACTL6B + SMARCD2 group (SMARCD2, SMARCD1, SMARCD3, 105888236 [SMARCD]) + SMARCE1 binds the complex of SMARCB1 + SMARCC2/SMARCC1 + SMARCA2/SMARCA4.
- The complex of SMARCB1 + SMARCC2/SMARCC1 + SMARCA2/SMARCA4 binds the complex of ARID2 + PBRM1 + SMARCE1 + BRD7 + ACTG1/ACTB/100966429 [ACTB_G1] + ACTL6A/ACTL6B + SMARCD2 group + PHF10/DPF3/DPF1.

Genes:
- WNT2 (100946400): protein Wnt-2 [K00182]
- WNT2B (100960603): protein Wnt-2b [K00182]
- WNT3 (100954489): proto-oncogene Wnt-3 [K00312]
- WNT3A (100964130): protein Wnt-3a [K00312]
- NQO1 (100945369): NAD(P)H dehydrogenase [quinone] 1 [K00355; EC 1.6.5.2]
- WNT4 (100950370): protein Wnt-4 [K00408]
- WNT5B (100950006): protein Wnt-5b [K00444]
- WNT5A (100962307): protein Wnt-5a isoform X1 [K00444]
- WNT6 (100947622): protein Wnt-6 [K00445]
- HMOX1 (100965040): heme oxygenase 1 [K00510; EC 1.14.14.18]
- WNT7B (100943606): protein Wnt-7b [K00572]
- WNT7A (100959243): protein Wnt-7a [K00572]
- WNT8B (100947970): protein Wnt-8b [K00714]
- WNT8A (100963978): protein Wnt-8a [K00714]
- MGST3 (100940906): microsomal glutathione S-transferase 3 [K00799; EC 2.5.1.18]
- MGST2 (100941135): microsomal glutathione S-transferase 2 [K00799; EC 2.5.1.18]
- GSTM3 (100943404): glutathione S-transferase Mu 3 [K00799; EC 2.5.1.18]
- 100943721: glutathione S-transferase Mu 1 isoform X1 [K00799; EC 2.5.1.18]
- MGST1 (100944011): microsomal glutathione S-transferase 1 [K00799; EC 2.5.1.18]
- 100949021: glutathione S-transferase A3-like isoform X1 [K00799; EC 2.5.1.18]
- 100949338: glutathione S-transferase A3 isoform X7 [K00799; EC 2.5.1.18]
- GSTO2 (100952495): glutathione S-transferase omega-2 isoform X1 [K00799; EC 2.5.1.18]
- GSTO1 (100956065): glutathione S-transferase omega-1 [K00799; EC 2.5.1.18]
- GSTT2B (100956257): glutathione S-transferase theta-2B [K00799; EC 2.5.1.18]
- 100957096: glutathione S-transferase theta-4 isoform X2 [K00799; EC 2.5.1.18]
- 100957213: glutathione S-transferase A4 [K00799; EC 2.5.1.18]
- 100957715: glutathione S-transferase theta-1 isoform X1 [K00799; EC 2.5.1.18]
- 100958045: glutathione S-transferase theta-3-like [K00799; EC 2.5.1.18]
- 100960431: glutathione S-transferase Mu 1-like [K00799; EC 2.5.1.18]
- 105886442: glutathione S-transferase Mu 1 [K00799; EC 2.5.1.18]
- 105887236: glutathione S-transferase Mu 1-like [K00799; EC 2.5.1.18]
- 111725262: glutathione S-transferase alpha-4 [K00799; EC 2.5.1.18]
- PIK3CB (100947138): phosphatidylinositol 4,5-bisphosphate 3-kinase catalytic subunit beta isoform [K00922; EC 2.7.1.153]
- PIK3CD (100953367): phosphatidylinositol 4,5-bisphosphate 3-kinase catalytic subunit delta isoform [K00922; EC 2.7.1.153]
- PIK3CA (100954109): phosphatidylinositol 4,5-bisphosphate 3-kinase catalytic subunit alpha isoform [K00922; EC 2.7.1.153]
- WNT9B (100954800): protein Wnt-9b [K01064]
- WNT9A (100957093): protein Wnt-9a [K01064]
- PTEN (100959283): phosphatidylinositol 3,4,5-trisphosphate 3-phosphatase and dual-specificity protein phosphatase PTEN [K01110; EC 3.1.3.16, 3.1.3.48, 3.1.3.67]
- PLCG1 (100948398): 1-phosphatidylinositol 4,5-bisphosphate phosphodiesterase gamma-1 isoform X2 [K01116; EC 3.1.4.11]
- WNT10B (100943567): protein Wnt-10b [K01357]
- WNT10A (100947304): protein Wnt-10a [K01357]
- WNT11 (100954223): protein Wnt-11 [K01384]
- WNT16 (100959119): protein Wnt-16 [K01558]
- APC (100950293): adenomatous polyposis coli protein isoform X1 [K02085]
- APC2 (100966348): adenomatous polyposis coli protein 2 isoform X1 [K02085]
- CDK4 (100960589): cyclin-dependent kinase 4 [K02089; EC 2.7.11.22]
- CDK6 (100952236): cyclin-dependent kinase 6 [K02091; EC 2.7.11.22]
- CTNNB1 (100966689): catenin beta-1 [K02105]
- AXIN1 (100964150): axin-1 isoform X2 [K02157]
- BAD (100962306): bcl2-associated agonist of cell death [K02158]
- BAX (100957285): apoptosis regulator BAX [K02159]
- FZD2 (100963711): frizzled-2 [K02235]
- FZD3 (100956711): frizzled-3 [K02329]
- DVL3 (100940907): segment polarity protein dishevelled homolog DVL-3 isoform X1 [K02353]
- DVL2 (100947881): segment polarity protein dishevelled homolog DVL-2 isoform X1 [K02353]
- DVL1 (100961331): segment polarity protein dishevelled homolog DVL-1 isoform X2 [K02353]
- FZD4 (100964395): frizzled-4 [K02354]
- FZD8 (100947964): frizzled-8 [K02375]
- FZD5 (100963379): frizzled-5 [K02375]
- FZD6 (100955382): frizzled-6 isoform X2 [K02376]
- FZD1 (100948251): frizzled-1 [K02432]
- FZD7 (100963272): frizzled-7 [K02432]
- TCF7 (100947392): transcription factor 7 isoform X1 [K02620]
- PIK3R1 (100949858): phosphatidylinositol 3-kinase regulatory subunit alpha isoform X1 [K02649]
- PIK3R3 (100952580): phosphatidylinositol 3-kinase regulatory subunit gamma isoform X2 [K02649]
- PIK3R2 (100956838): phosphatidylinositol 3-kinase regulatory subunit beta isoform X1 [K02649]
- PRKCA (100965377): protein kinase C alpha type [K02677; EC 2.7.11.13]
- HRAS (100951644): GTPase HRas isoform X1 [K02833]
- FZD10 (100943205): frizzled-10 [K02842]
- FZD9 (100943348): frizzled-9 [K02842]
- LRP6 (100961774): low-density lipoprotein receptor-related protein 6 [K03068]
- FRAT1 (100960572): proto-oncogene FRAT1 [K03069]
- GSK3B (100952751): glycogen synthase kinase-3 beta [K03083; EC 2.7.11.26]
- FRAT2 (100967077): GSK-3-binding protein FRAT2 [K03096]
- SOS2 (100943020): son of sevenless homolog 2 [K03099]
- SOS1 (100958517): son of sevenless homolog 1 isoform X1 [K03099]
- WNT1 (100943890): proto-oncogene Wnt-1 [K03209]
- POLK (100966233): DNA polymerase kappa isoform X1 [K03511; EC 2.7.7.7]
- EGFR (100950302): epidermal growth factor receptor isoform X1 [K04361; EC 2.7.10.1]
- GRB2 (100948701): growth factor receptor-bound protein 2 [K04364]
- BRAF (100955336): serine/threonine-protein kinase B-raf isoform X1 [K04365; EC 2.7.11.1]
- RAF1 (100941062): RAF proto-oncogene serine/threonine-protein kinase isoform X1 [K04366; EC 2.7.11.1]
- MAP2K1 (100959926): dual specificity mitogen-activated protein kinase kinase 1 [K04368; EC 2.7.12.2]
- MAP2K2 (100956072): dual specificity mitogen-activated protein kinase kinase 2 isoform X2 [K04369; EC 2.7.12.2]
- MAPK1 (100951533): mitogen-activated protein kinase 1 [K04371; EC 2.7.11.24]
- MAPK3 (100957343): mitogen-activated protein kinase 3 [K04371; EC 2.7.11.24]
- ELK1 (100949181): ETS domain-containing protein Elk-1 isoform X2 [K04375]
- MYC (100952981): myc proto-oncogene protein [K04377]
- AXIN2 (100964757): axin-2 [K04385]
- TGFBR2 (100960821): TGF-beta receptor type-2 isoform X2 [K04388; EC 2.7.11.30]
- GADD45B (100946928): growth arrest and DNA damage-inducible protein GADD45 beta [K04402]
- GADD45A (100950782): growth arrest and DNA damage-inducible protein GADD45 alpha [K04402]
- GADD45G (100950842): growth arrest and DNA damage-inducible protein GADD45 gamma isoform X2 [K04402]
- TP53 (100963622): cellular tumor antigen p53 [K04451]
- AKT1 (100945977): RAC-alpha serine/threonine-protein kinase [K04456; EC 2.7.11.1]
- AKT3 (100955276): RAC-gamma serine/threonine-protein kinase [K04456; EC 2.7.11.1]
- AKT2 (100959825): RAC-beta serine/threonine-protein kinase isoform X1 [K04456; EC 2.7.11.1]
- TCF7L1 (100940553): transcription factor 7-like 1 [K04490]
- TCF7L2 (100943434): transcription factor 7-like 2 isoform X11 [K04491]
- LEF1 (100958411): lymphoid enhancer-binding factor 1 isoform X1 [K04492]
- SMAD2 (100960336): mothers against decapentaplegic homolog 2 [K04500]
- SMAD4 (100955502): mothers against decapentaplegic homolog 4 [K04501]
- CCND1 (100958947): G1/S-specific cyclin-D1 [K04503]
- BCL2L1 (100953032): bcl-2-like protein 1 [K04570]
- TGFBR1 (100953115): TGF-beta receptor type-1 isoform X1 [K04674; EC 2.7.11.30]
- RPS6KB2 (100940650): ribosomal protein S6 kinase beta-2 isoform X5 [K04688; EC 2.7.11.1]
- RPS6KB1 (100945805): ribosomal protein S6 kinase beta-1 isoform X1 [K04688; EC 2.7.11.1]
- IGF1R (100944394): insulin-like growth factor 1 receptor isoform X1 [K05087; EC 2.7.10.1]
- MET (100948196): hepatocyte growth factor receptor isoform X1 [K05099; EC 2.7.10.1]
- HGF (100963467): hepatocyte growth factor isoform X2 [K05460]
- NFE2L2 (100962266): nuclear factor erythroid 2-related factor 2 isoform X1 [K05638]
- ACTG1 (100953854): actin, cytoplasmic 2 [K05692]
- ACTB (100960800): actin, cytoplasmic 1 [K05692]
- 100966429: actin, cytoplasmic 1-like [K05692]
- PLCG2 (100948829): 1-phosphatidylinositol 4,5-bisphosphate phosphodiesterase gamma-2 [K05859; EC 3.1.4.11]
- SHC1 (100966694): SHC-transforming protein 1 isoform X2 [K06279]
- RB1 (100951476): retinoblastoma-associated protein [K06618]
- E2F3 (100942819): transcription factor E2F3 [K06620]
- 100943080: cyclin-dependent kinase inhibitor 2A [K06621]
- CDKN1A (100946725): cyclin-dependent kinase inhibitor 1 [K06625]
- MTOR (100957753): serine/threonine-protein kinase mTOR [K07203; EC 2.7.11.1]
- KRAS (100953050): GTPase KRas isoform X3 [K07827]
- NRAS (100949583): GTPase NRas isoform X1 [K07828]
- TGFA (100959235): protransforming growth factor alpha isoform X2 [K08774]
- ARAF (100947929): serine/threonine-protein kinase A-Raf [K08845; EC 2.7.11.1]
- CSNK1A1L (100942799): casein kinase I [K08957; EC 2.7.11.1]
- CSNK1A1 (100953920): casein kinase I isoform X3 [K08957; EC 2.7.11.1]
- 100961078: casein kinase I-like isoform X1 [K08957; EC 2.7.11.1]
- 100963051: casein kinase I-like isoform X1 [K08957; EC 2.7.11.1]
- 100964686: casein kinase I-like [K08957; EC 2.7.11.1]
- E2F2 (100956861): transcription factor E2F2 [K09389]
- GAB1 (100949240): GRB2-associated-binding protein 1 isoform X2 [K09593]
- DDB2 (100962402): DNA damage-binding protein 2 [K10140]
- KEAP1 (100960934): kelch-like ECH-associated protein 1 [K10456]
- TERT (100965364): telomerase reverse transcriptase isoform X1 [K11126; EC 2.7.7.49]
- ACTL6A (100952746): actin-like protein 6A [K11340]
- SMARCA2 (100953405): SWI/SNF-related matrix-associated actin-dependent regulator of chromatin subfamily A member 2/4 [K11647; EC 5.6.2.-]
- SMARCA4 (100961565): SWI/SNF-related matrix-associated actin-dependent regulator of chromatin subfamily A member 2/4 [K11647; EC 5.6.2.-]
- SMARCB1 (100954801): SWI\/SNF-related matrix-associated actin-dependent regulator of chromatin subfamily B member 1 isoform X2 [K11648]
- SMARCC2 (100940939): SWI/SNF-related matrix-associated actin-dependent regulator of chromatin subfamily C [K11649]
- SMARCC1 (100952005): SWI/SNF-related matrix-associated actin-dependent regulator of chromatin subfamily C [K11649]
- SMARCD2 (100943211): SWI/SNF-related matrix-associated actin-dependent regulator of chromatin subfamily D [K11650]
- SMARCD1 (100945463): SWI/SNF-related matrix-associated actin-dependent regulator of chromatin subfamily D [K11650]
- SMARCD3 (100951882): SWI/SNF-related matrix-associated actin-dependent regulator of chromatin subfamily D [K11650]
- 105888236: SWI/SNF-related matrix-associated actin-dependent regulator of chromatin subfamily D [K11650]
- SMARCE1 (100945553): SWI/SNF-related matrix-associated actin-dependent regulator of chromatin subfamily E member 1 [K11651]
- ACTL6B (100941077): actin-like protein 6B [K11652]
- ARID1A (100945941): AT-rich interactive domain-containing protein 1 [K11653]
- ARID1B (100950020): AT-rich interactive domain-containing protein 1 [K11653]
- BRD7 (100961007): bromodomain-containing protein 7 [K11723]
- PBRM1 (100963298): protein polybromo-1 [K11757]
- ARID2 (100958400): AT-rich interactive domain-containing protein 2 [K11765]
- TGFB1 (100949640): transforming growth factor beta-1 isoform X2 [K13375]
- TGFB2 (100956747): transforming growth factor beta-2 isoform X2 [K13376]
- TGFB3 (100955213): transforming growth factor beta-3 [K13377]
- IGF2 (100958631): insulin-like growth factor II isoform X3 [K13769]
- BAK1 (100941755): bcl-2 homologous antagonist/killer isoform X1 [K14021]
- SHC2 (100957623): SHC-transforming protein 2 [K17447]
- SHC3 (100952749): SHC-transforming protein 3 isoform X1 [K17448]
- SHC4 (100945538): SHC-transforming protein 4 [K17449]
- E2F1 (100957114): transcription factor E2F1 [K17454]
- PRKCB (100943579): protein kinase C beta type isoform X2 [K19662; EC 2.7.11.13]
- PRKCG (100956877): protein kinase C gamma type isoform X2 [K19663; EC 2.7.11.13]
- TXNRD3 (100950634): thioredoxin reductase 3 [K22182; EC 1.8.1.9]
- TXNRD1 (100958968): thioredoxin reductase 1, cytoplasmic isoform X1 [K22182; EC 1.8.1.9]
- TXNRD2 (100959399): thioredoxin reductase 2, mitochondrial [K22182; EC 1.8.1.9]
- PHF10 (100943458): BRG1-associated factor 45A [K22197]
- DPF3 (100943297): zinc finger protein neuro-d4/cer-d4 [K22198]
- DPF1 (100957969): zinc finger protein neuro-d4/cer-d4 [K22198]
- SMAD3 (100962223): mothers against decapentaplegic homolog 3 [K23605]
- 100965976: glutathione S-transferase P [K23790; EC 2.5.1.18]
- 100966292: glutathione S-transferase P [K23790; EC 2.5.1.18]
